Lipoprotein biosynthesis (N-acyl transfer) in Vibrio xiamenensis

Class: Protein modification. Proteins placed by automatic annotation (unreviewed entries).

Member: apolipoprotein N-acyltransferase (EC 2.3.1.269). Genes: lnt (SAMN04488136_12368, A0A1G8E8Z6)
  N-terminal S-1,2-diacyl-sn-glyceryl-L-cysteinyl-[lipoprotein] + a glycerophospholipid = N-acyl-S-1,2-diacyl-sn-glyceryl-L-cysteinyl-[lipoprotein] + a 2-acyl-sn-glycero-3-phospholipid + H(+) [RHEA:48228]
